NAD(+) biosynthesis in Streptomyces piniterrae

Class: Cofactor biosynthesis. Proteins placed by automatic annotation (unreviewed entries).

Sub-pathway: iminoaspartate from L-aspartate (oxidase route)
Step 1 of 1: L-aspartate oxidase (EC 1.4.3.16). Genes: FCH28_33135 (A0A4V5MHU0)
  L-aspartate + O2 = iminosuccinate + H2O2 [RHEA:25876]

Sub-pathway: nicotinate D-ribonucleotide from nicotinate
Step 1 of 1: nicotinate phosphoribosyltransferase (EC 6.3.4.21). Genes: FCH28_12260 (A0A4U0NNP6), FCH28_04205 (A0A4U0NX28)
  5-phospho-alpha-D-ribose 1-diphosphate + nicotinate + ATP + H2O = nicotinate beta-D-ribonucleotide + ADP + phosphate + diphosphate [RHEA:36163]

Sub-pathway: quinolinate from L-kynurenine
Step 2 of 3: kynureninase (EC 3.7.1.3). Genes: kynU (FCH28_35185, A0A4U0MNA7)
  3-hydroxy-L-kynurenine + H2O = 3-hydroxyanthranilate + L-alanine + H(+) [RHEA:25143]
  L-kynurenine + H2O = anthranilate + L-alanine + H(+) [RHEA:16813]

Sub-pathway: quinolinate from iminoaspartate
Step 1 of 1: quinolinate synthase (EC 2.5.1.72). Genes: nadA (FCH28_20545, A0A4U0NAH1)
  iminosuccinate + dihydroxyacetone phosphate = quinolinate + phosphate + 2 H2O + H(+) [RHEA:25888]

Sub-pathway: nicotinate D-ribonucleotide from quinolinate
Step 1 of 1: nicotinate-nucleotide diphosphorylase (carboxylating) (EC 2.4.2.19). Genes: FCH28_33130 (A0A4U0MPJ4), nadC (FCH28_14765, A0A4U0NJB9)
  nicotinate beta-D-ribonucleotide + CO2 + diphosphate = quinolinate + 5-phospho-alpha-D-ribose 1-diphosphate + 2 H(+) [RHEA:12733]

Sub-pathway: deamido-NAD(+) from nicotinate D-ribonucleotide
Step 1 of 1: nicotinate-nucleotide adenylyltransferase (EC 2.7.7.18). Genes: nadD (FCH28_10845, A0A4U0NMX4)
  nicotinate beta-D-ribonucleotide + ATP + H(+) = deamido-NAD(+) + diphosphate [RHEA:22860]

Sub-pathway: NAD(+) from deamido-NAD(+) (L-Gln route)
Step 1 of 1: NAD(+) synthase (glutamine-hydrolyzing) (EC 6.3.5.1). Genes: nadE (FCH28_08970, A0A4U0NM50)
  deamido-NAD(+) + L-glutamine + ATP + H2O = L-glutamate + AMP + diphosphate + NAD(+) + H(+) [RHEA:24384]

Sub-pathway: NAD(+) from deamido-NAD(+) (ammonia route)
Step 1 of 1: NAD(+) synthase (EC 6.3.1.5). Genes: nadE (FCH28_26615, A0A4V5MIP2)
  deamido-NAD(+) + NH4(+) + ATP = AMP + diphosphate + NAD(+) + H(+) [RHEA:21188]
